Siroheme biosynthesis in Bacillus cytotoxicus NVH 391-98

Class: Porphyrin-containing compound metabolism. Proteins placed by automatic annotation (unreviewed entries).

Sub-pathway: sirohydrochlorin from precorrin-2
Step 1 of 1: precorrin-2 dehydrogenase (EC 1.3.1.76). Genes: Bcer98_0204 (A7GKB3), Bcer98_1150 (A7GMW7)
  precorrin-2 + NAD(+) = sirohydrochlorin + NADH + 2 H(+) [RHEA:15613]
